Organism: Letharia columbiana. Proteins placed by automatic annotation (unreviewed entries).

Other members. Genes: HO173_012222 (A0A8H6FH15), HO173_005723 (A0A8H6FWJ0), HO173_000279 (A0A8H6G6L4), HO173_010904 (A0A8H6L0B2)

Pathway: protein sumoylation (protein modification) in Letharia columbiana.
